Galactose metabolism in Micromonospora nigra

Class: Carbohydrate metabolism. Proteins placed by automatic annotation (unreviewed entries).

Member: galactokinase (EC 2.7.1.6). Genes: galK (GA0070616_3446, A0A1C6SCE9)
  alpha-D-galactose + ATP = alpha-D-galactose 1-phosphate + ADP + H(+) [RHEA:13553]
Member: UDP-glucose--hexose-1-phosphate uridylyltransferase (EC 2.7.7.12). Genes: GA0070616_1735 (A0A1C6RQF3)
  alpha-D-galactose 1-phosphate + UDP-alpha-D-glucose = alpha-D-glucose 1-phosphate + UDP-alpha-D-galactose [RHEA:13989]
Member: UDP-glucose 4-epimerase (EC 5.1.3.2). Genes: GA0070616_2424 (A0A1C6RXK8), GA0070616_3447 (A0A1C6SCD9)
  UDP-alpha-D-glucose = UDP-alpha-D-galactose [RHEA:22168]
